Organism: Streptomyces klenkii. Proteins placed by automatic annotation (unreviewed entries).

Member: CDP-diacylglycerol--glycerol-3-phosphate 1-phosphatidyltransferase (EC 2.7.8.5). Genes: pgsA (D7231_33095, A0A3B0AJD1)
  a CDP-1,2-diacyl-sn-glycerol + sn-glycerol 3-phosphate = a 1,2-diacyl-sn-glycero-3-phospho-(1'-sn-glycero-3'-phosphate) + CMP + H(+) [RHEA:12593]
Other members. Genes: D7231_28475 (A0A3B0AW09)

Pathway: phospholipid metabolism (lipid metabolism) in Streptomyces klenkii.
